Pathway: Ribosome - Halorhabdus utahensis
KEGG pathway hut03010
Organism: Halorhabdus utahensis (Prokaryotes > Archaea > Methanobacteriota > Halorhabdus)
Projected from a reference pathway through KEGG orthologs, so not all of it need apply to this organism.
Only part of this genome's gene assignments is listed here.
Class: Genetic Information Processing > Translation

Genes
  Huta_0254: large subunit ribosomal protein L1 [K02863]
  Huta_0255: large subunit ribosomal protein L10 [K02864]
  Huta_2544: large subunit ribosomal protein L10e [K02866]
  Huta_0252: large subunit ribosomal protein L11 [K02867]
  Huta_0256: large subunit ribosomal protein L12 [K02869]
  Huta_2302: large subunit ribosomal protein L14 [K02874]
  Huta_2314: large subunit ribosomal protein L15 [K02876]
  Huta_2385: large subunit ribosomal protein L15e [K02877]
  Huta_2311: large subunit ribosomal protein L18 [K02881]
  Huta_2520: large subunit ribosomal protein L18e [K02883]
  Huta_2310: large subunit ribosomal protein L19e [K02885]
  Huta_0624: large subunit ribosomal protein L21e [K02889]
  Huta_2297: large subunit ribosomal protein L22 [K02890]
  Huta_2294: large subunit ribosomal protein L23 [K02892]
  Huta_2303: large subunit ribosomal protein L24 [K02895]
  Huta_2299: large subunit ribosomal protein L29 [K02904]
  Huta_2292: large subunit ribosomal protein L3 [K02906]
  Huta_2313: large subunit ribosomal protein L30 [K02907]
  Huta_0999: large subunit ribosomal protein L31e [K02910]
  Huta_2309: large subunit ribosomal protein L32e [K02912]
  Huta_2672: large subunit ribosomal protein L37Ae [K02921]
  Huta_0673: large subunit ribosomal protein L37e [K02922]
  Huta_1000: large subunit ribosomal protein L39e [K02924]
  Huta_1320: ubiquitin-large subunit ribosomal protein L40e [K02927]
  Huta_2788: large subunit ribosomal protein L44e [K02929]
  Huta_2293: large subunit ribosomal protein L4e [K02930]
  Huta_2305: large subunit ribosomal protein L5 [K02931]
  Huta_0750: large subunit ribosomal protein L7Ae [K02936]
  Huta_2522: small subunit ribosomal protein S11 [K02948]
  Huta_2383: small subunit ribosomal protein S12 [K02950]
  Huta_2524: small subunit ribosomal protein S13 [K02952]
  Huta_2306: small subunit ribosomal protein S14 [K02954]
  Huta_0725: small subunit ribosomal protein S15 [K02956]
  Huta_2301: small subunit ribosomal protein S17 [K02961]
  Huta_0766: small subunit ribosomal protein S17e [K02962]
  Huta_2296: small subunit ribosomal protein S19 [K02965]
  Huta_1981: small subunit ribosomal protein S19e [K02966]
  Huta_2514: small subunit ribosomal protein S2 [K02967]
  Huta_1956: small subunit ribosomal protein S24e [K02974]
  Huta_1955: ubiquitin-small subunit ribosomal protein S27Ae [K02977]
  Huta_2789: small subunit ribosomal protein S27e [K02978]
  Huta_0751: small subunit ribosomal protein S28e [K02979]
  Huta_2298: small subunit ribosomal protein S3 [K02982]
  Huta_0722: small subunit ribosomal protein S3Ae [K02984]
  Huta_2523: small subunit ribosomal protein S4 [K02986]
  Huta_2304: small subunit ribosomal protein S4e [K02987]
  Huta_2312: small subunit ribosomal protein S5 [K02988]
  Huta_0937: small subunit ribosomal protein S6e [K02991]
  Huta_2384: small subunit ribosomal protein S7 [K02992]
  Huta_2307: small subunit ribosomal protein S8 [K02994]
  Huta_0917: small subunit ribosomal protein S8e [K02995]
  Huta_2518: small subunit ribosomal protein S9 [K02996]
  Huta_0626: small subunit ribosomal protein aS21 [K07580]
